Solute transport > carrier-mediated transport > DMT superfamily > NST-TPT group > nucleotide sugar transporter (UUAT)
Secale cereale, MapMan bin assignment (PLAZA 5.0)

Identifier: 24.2.1.1.11
Parent bin: Solute transport > carrier-mediated transport > DMT superfamily > NST-TPT group

Genes assigned to this bin (3):
- GWHGASIY000636
- GWHGASIY000638
- GWHGASIY032454
